Pathway: Folate biosynthesis - Paucilactobacillus oligofermentans
KEGG pathway lol00790
Organism: Paucilactobacillus oligofermentans (Prokaryotes > Bacteria > Bacilli > Paucilactobacillus)
The steps and any description are KEGG's general ones. This genome's genes are matched to them by orthology.
Class: Metabolism > Metabolism of cofactors and vitamins

[Tetrahydrofolate biosynthesis, GTP => THF (module M00126, partly present)]
Step 1: GTP => Formamidopyrimidine nucleoside triphosphate. GTP + H2O <=> Formamidopyrimidine nucleoside triphosphate (R00428, EC 3.5.4.16). Catalysed by GTP cyclohydrolase IA: LACOL_0680.
Step 2: Formamidopyrimidine nucleoside triphosphate => 2,5-Diaminopyrimidine nucleoside triphosphate. Formamidopyrimidine nucleoside triphosphate + H2O <=> 2,5-Diaminopyrimidine nucleoside triphosphate + Formate (R05046, EC 3.5.4.16). Catalysed by GTP cyclohydrolase IA: LACOL_0680.
Step 3: 2,5-Diaminopyrimidine nucleoside triphosphate <=> 2,5-Diamino-6-(5'-triphosphoryl-3',4'-trihydroxy-2'-oxopentyl)-amino-4-oxopyrimidine (R05048, EC 3.5.4.16). Catalysed by GTP cyclohydrolase IA: LACOL_0680.
Step 4: 2,5-Diamino-6-(5'-triphosphoryl-3',4'-trihydroxy-2'-oxopentyl)-amino-4-oxopyrimidine => 7,8-Dihydroneopterin 3'-triphosphate. 7,8-Dihydroneopterin 3'-triphosphate + H2O <=> 2,5-Diamino-6-(5'-triphosphoryl-3',4'-trihydroxy-2'-oxopentyl)-amino-4-oxopyrimidine (R04639, EC 3.5.4.16). Catalysed by GTP cyclohydrolase IA: LACOL_0680.
Step 5: 7,8-Dihydroneopterin 3'-triphosphate => Dihydroneopterin phosphate. Reaction R04638. No gene is listed for this step.
Step 6: Dihydroneopterin phosphate => 7,8-Dihydroneopterin. Reaction R04621. No gene is listed for this step.
Step 7: 7,8-Dihydroneopterin => 6-(Hydroxymethyl)-7,8-dihydropterin. 7,8-Dihydroneopterin <=> Glycolaldehyde + 6-(Hydroxymethyl)-7,8-dihydropterin (R03504, EC 4.1.2.25). Catalysed by 7,8-dihydroneopterin aldolase/epimerase/oxygenase: folB (LACOL_0678).
Step 8: 6-(Hydroxymethyl)-7,8-dihydropterin => 6-Hydroxymethyl-7,8-dihydropterin diphosphate. ATP + 6-(Hydroxymethyl)-7,8-dihydropterin <=> AMP + 6-Hydroxymethyl-7,8-dihydropterin diphosphate (R03503, EC 2.7.6.3). Catalysed by 2-amino-4-hydroxy-6-hydroxymethyldihydropteridine diphosphokinase: folK (LACOL_0679).
Step 9: From the product of step 7: 6-(Hydroxymethyl)-7,8-dihydropterin => Dihydropteroate. 6-(Hydroxymethyl)-7,8-dihydropterin + 4-Aminobenzoate <=> Dihydropteroate + H2O (R03066, EC 2.5.1.15). Catalysed by dihydropteroate synthase: LACOL_0683.
Step 10: From the product of step 8: 6-Hydroxymethyl-7,8-dihydropterin diphosphate => Dihydropteroate. 6-Hydroxymethyl-7,8-dihydropterin diphosphate + 4-Aminobenzoate <=> Diphosphate + Dihydropteroate (R03067, EC 2.5.1.15). Catalysed by dihydropteroate synthase: LACOL_0683.
Step 11: Dihydropteroate => Dihydrofolate. ATP + Dihydropteroate + L-Glutamate <=> ADP + Orthophosphate + Dihydrofolate (R02237, EC 6.3.2.12, 6.3.2.17). Catalysed by dihydrofolate synthase / folylpolyglutamate synthase: LACOL_0681, LACOL_1275.
Step 12: Dihydrofolate <=> Tetrahydrofolate. Tetrahydrofolate + NAD+ <=> Dihydrofolate + NADH + H+ (R00936, EC 1.5.1.3). Catalysed by dihydrofolate reductase: LACOL_0945. Alternatively: Tetrahydrofolate + NADP+ <=> Dihydrofolate + NADPH + H+ (R00939, EC 1.5.1.3). Catalysed by dihydrofolate reductase: LACOL_0945.

[Further reactions]
- 7,8-Dihydroneopterin => 7,8-Dihydroxanthopterin. 7,8-Dihydroneopterin + Oxygen <=> 7,8-Dihydroxanthopterin + Formate + Glycolaldehyde (R11037, EC 1.13.11.81). Catalysed by 7,8-dihydroneopterin aldolase/epimerase/oxygenase: folB.
- 7,8-Dihydroneopterin <=> 7,8-Dihydromonapterin (R11073, EC 5.1.99.8). Catalysed by 7,8-dihydroneopterin aldolase/epimerase/oxygenase: folB.
- Dihydrofolate <=> Folate. Dihydrofolate + NAD+ <=> Folate + NADH + H+ (R02235, EC 1.5.1.3). Catalysed by dihydrofolate reductase: LACOL_0945.
- Folate => Tetrahydrofolate. Tetrahydrofolate + 2 NAD+ <=> Folate + 2 NADH + 2 H+ (R00937, EC 1.5.1.3). Catalysed by dihydrofolate reductase: LACOL_0945.
- Tetrahydrofolate <=> THF-L-glutamate. ATP + Tetrahydrofolate + L-Glutamate <=> ADP + Orthophosphate + THF-L-glutamate (R00942, EC 6.3.2.17). Catalysed by dihydrofolate synthase / folylpolyglutamate synthase: LACOL_0681, LACOL_1275.
- Folate => Tetrahydrofolate. Tetrahydrofolate + 2 NADP+ <=> Folate + 2 NADPH + 2 H+ (R00940, EC 1.5.1.3). Catalysed by dihydrofolate reductase: LACOL_0945.
- Dihydrofolate <=> Folate. Dihydrofolate + NADP+ <=> Folate + NADPH + H+ (R02236, EC 1.5.1.3). Catalysed by dihydrofolate reductase: LACOL_0945.
- 7,8-Dihydrobiopterin => Tetrahydrobiopterin. Tetrahydrobiopterin + NADP+ <=> 7,8-Dihydrobiopterin + NADPH + H+ (R11765, EC 1.5.1.3). Catalysed by dihydrofolate reductase: LACOL_0945.
- THF-polyglutamate <=> THF-polyglutamate. ATP + THF-polyglutamate(n) + L-Glutamate <=> ADP + Orthophosphate + THF-polyglutamate(n+1) (R04241, EC 6.3.2.17). Catalysed by dihydrofolate synthase / folylpolyglutamate synthase: LACOL_0681, LACOL_1275.
